A KEGG organism pathway
Organism: Agarivorans sediminis (Prokaryotes > Bacteria > other Gammaproteobacteria > Agarivorans)
Derived from the reference map by orthology, which does not show that the pathway is active here.

## Genes
M0C34_04970: peptidylprolyl isomerase [K03767; EC 5.2.1.8]

The pathway described above: Viral life cycle - HIV-1 - Agarivorans sediminis
KEGG pathway agz03250
Class: Genetic Information Processing > Information processing in viruses
